2-amino-3-carboxymuconate semialdehyde degradation to glutaryl-CoA in Saccharina japonica
Subsystem of 16bestgem Saccharina japonica, a genome-scale metabolic model of Saccharina japonica. It holds 3 reactions and 5 genes.

reaction | equation | compartment | EC | gene rule | PMID
2-KETO-ADIPATE-DEHYDROG-RXN: 2-Oxoadipate:lipoamde 2-oxidoreductase(decarboxylating and | 2-oxoadipate + NAD+ + coenzyme A -> CO2 + NADH + glutaryl-CoA | cytosol | - | (SJ21701) or (SJ19201) | -
3.5.99.5-RXN: 2-aminomuconate aminohydrolase | H2O + (2Z,4E)-2-aminomuconate -> (3E)-2-oxohex-3-enedioate + ammonium | cytosol | - | (SJ21186) or (SJ03200) | -
AMINO-CARBOXYMUCONATE-SEMIALDEHYDE-RXN: 2-Amino-3-carboxymuconate semialdehyde carboxy-lyase | 2-amino-3-carboxymuconate-6-semialdehyde + H+ -> (2Z,4E)-2-amino-6-oxohexa-2,4-dienoate + CO2 | cytosol | - | SJ02880 | -

Genes: SJ21701, SJ19201, SJ21186, SJ03200, SJ02880